Organism: Homo sapiens
Evidence: text mining, prediction, high-throughput screens or automatic expansion of pathway diagrams; not curated as such by hand

Text-mined or predicted regulation:
- CCN4 (CCN family member 4) acts on [this gene product] [REACH; PMID 23244622, 25219658]
- INS (Insulin) acts on [this gene product] [REACH, Sparser; PMID 18670866, 24316235]
- AKT1S1 (Proline-rich AKT1 substrate 1) acts on [this gene product] [REACH; PMID 20127721]
- CSF1 (Macrophage colony-stimulating factor 1) acts on [this gene product] [REACH, Sparser; PMID 28092373]
- DAZAP1 (DAZ-associated protein 1) acts on [this gene product] [Sparser; PMID 32308763]
- DCTN3 (Dynactin subunit 3) acts on [this gene product] [REACH; PMID 20304964]
- EGF (Pro-epidermal growth factor) acts on [this gene product] [BEL-Large-Corpus; PMID 17081983]
- ERBB2 (Receptor tyrosine-protein kinase erbB-2) acts on [this gene product] [NetworKIN; PMID 17570479]
- IGF1 (Insulin-like growth factor 1) acts on [this gene product] [REACH; PMID 24612393]
- INSR (Insulin receptor) acts on [this gene product] [NetworKIN; PMID 17570479]
- OLFM4 (Olfactomedin-4) acts on [this gene product] [REACH; PMID 32393148]
- PMAIP1 (Phorbol-12-myristate-13-acetate-induced protein 1) acts on [this gene product] [Sparser; PMID 28286738]
- PPARG (Peroxisome proliferator-activated receptor gamma) acts on [this gene product] [REACH; PMID 17597835]
- PRKCA (Protein kinase C alpha type) acts on [this gene product] [NetworKIN; PMID 17570479]
- PRKG1 (cGMP-dependent protein kinase 1) acts on [this gene product] [REACH; PMID 32393148]
- PTPN11 (Tyrosine-protein phosphatase non-receptor type 11) acts on [this gene product] [REACH; PMID 18757826]
- RIPK1 (Receptor-interacting serine/threonine-protein kinase 1) acts on [this gene product] [Sparser; PMID 33271062]
- RPTOR (Regulatory-associated protein of mTOR) acts on [this gene product] [REACH; PMID 22607554]
- ELF1 (ETS-related transcription factor Elf-1) induces transcription of [this gene product] [ExTRI; PMID 12884363]
- ESR1 (Estrogen receptor) induces transcription of [this gene product] [ExTRI; PMID 18056446]
- HMGA2 (High mobility group protein HMGI-C) induces transcription of [this gene product] [GEREDB; PMID 12097287]
- NFATC3 (Nuclear factor of activated T-cells, cytoplasmic 3) induces transcription of [this gene product] [ExTRI; PMID 22696685]
- NFYA (Nuclear transcription factor Y subunit alpha) induces transcription of [this gene product] [ExTRI; PMID 17989114]
- TSC22D1 (TSC22 domain family protein 1) induces transcription of [this gene product] [ExTRI; PMID 14612383]
- Transcription factors without a cited paper, each regulates transcription of [this gene product]: ATF3, SIX5, USF1, USF2 [ENCODE-proximal]; CTCF, E2F1, E2F4, EGR1, FOS, FOXP1, MITF, TFAP2C [PAZAR, DoRothEA confidence D]; EP300 [ENCODE-distal]; ETS1 [ENCODE-proximal, JASPAR, PAZAR, DoRothEA confidence C]; HMGN3, MAF, MBD2, NR2F1, RARA, SREBF2, ZNF263 [ReMap, DoRothEA confidence D]
- Phosphorylation at Ser6 by RPS6KA1 [REACH; PMID 32854217]; PTPN11 [REACH; PMID 18757826]
- Phosphorylation at Ser235 by RPS6KA1 [REACH; PMID 31756944]
- Phosphorylation at Thr389 by PTPN11 [REACH; PMID 18757826]
- Phosphorylation at Ser422 by RPS6KA1 [REACH; PMID 31756944]
- Phosphorylation at Ser664 by RPS6KA1 [REACH, Sparser; PMID 22408430, 26844273, 29949919]; MAPKAPK2 [REACH, Sparser; PMID 26844273]; PMAIP1 [Sparser; PMID 28286738]
- Phosphorylation at Ser939 by RPS6KA1 [REACH; PMID 29351204]; CCND1 [Sparser; PMID 32937140]; RPS6KA3 [KEA; PMID 17570479]; INS [Sparser; PMID 24316235]; [this gene product] [REACH; PMID 27557496]; IGF1 [REACH; PMID 24612393]; PMAIP1 [Sparser; PMID 28286738]; CSF1 [REACH, Sparser; PMID 28092373]; AKT3 [Reactome]
- Phosphorylation at Ser981 by DAZAP1 [Sparser; PMID 32308763]
- Phosphorylation at Ser1097 by MAPK1 [PhosphoNetworks]
- Phosphorylation at Ser1130 by AKT2 [Reactome]
- Phosphorylation at Ser1155 by MAPK1 [PhosphoNetworks]
- Phosphorylation at Thr1203 by ROCK1 [REACH, RLIMS-P, Sparser; PMID 21561859, 28700668]
- Phosphorylation at Ser1254 by RPS6KA1 [Sparser; PMID 26844273]; PPARG [REACH; PMID 17597835]; PRKCA [KEA; PMID 17570479]
- Phosphorylation at Ser1334 by GSK3B [REACH]
- Phosphorylation at Ser1337 by GSK3B [REACH, Sparser; PMID 22732551, 22980037, 23265840, 24795562]
- Phosphorylation at Ser1341 by GSK3B [REACH, Sparser; PMID 22732551, 22980037, 23265840, 24795562]
- Phosphorylation at Ser1346 by PRKAA1 [Sparser; PMID 30388025, 35096832]
- Phosphorylation at Ser1365 by PRKG1 [REACH; PMID 32393148]; OLFM4 [REACH; PMID 32393148]; MTOR [REACH; PMID 34219792]
- Phosphorylation at Ser1379 by GSK3B [NCI-PID; PMID 16959574]
- Phosphorylation at Ser1383 by GSK3B [NCI-PID; PMID 16959574]
- Phosphorylation at Ser1387 by [this gene product] [REACH; PMID 23557706, 27557496]; CCN4 [REACH; PMID 25219658]; TSC1 [REACH; PMID 27557496]; RPTOR [REACH; PMID 22607554]; RIPK1 [Sparser; PMID 33271062]
- Phosphorylation at Ser1449 by MAPK1 [PhosphoNetworks]
- Phosphorylation at Ser1452 by MAPK1 [PhosphoNetworks]
- Phosphorylation at Thr1462 by RPS6KA1 [REACH, Sparser; PMID 26844273, 29351204]; MAPKAPK2 [REACH, Sparser; PMID 26844273]; CCN4 [REACH; PMID 23244622]; INS [REACH, Sparser; PMID 18670866]; [this gene product] [REACH; PMID 23557706]; IGF1 [REACH; PMID 24612393]; PTPN11 [REACH; PMID 18757826]; DCTN3 [REACH; PMID 20304964]; TSC1 [REACH; PMID 27557496]; AKT1S1 [REACH; PMID 20127721]; SGK3 [RLIMS-P; PMID 27481935]; PMAIP1 [Sparser; PMID 28286738]; AKT3 [Reactome]
- Phosphorylation at Tyr1571 by ERBB2 [KEA; PMID 17570479]; INSR [KEA; PMID 17570479]
- Phosphorylation at Ser1798 by PIM2 [REACH, RLIMS-P, Sparser; PMID 23818547, 25749412, 26064888, 29985480]; MAPKAPK2 [REACH, Sparser; PMID 26844273]; EGF [BEL-Large-Corpus; PMID 17081983]

Target: TSC2
Identifier: P49815
Protein name: Tuberin